Organism: Pseudonaja textilis. Proteins placed by automatic annotation (unreviewed entries).

Sub-pathway: 5-phospho-alpha-D-ribose 1-diphosphate from D-ribose 5-phosphate (route I)
Step 1 of 1: ribose-phosphate diphosphokinase (EC 2.7.6.1). Genes: PRPS2 (A0A670YA01)
  D-ribose 5-phosphate + ATP = 5-phospho-alpha-D-ribose 1-diphosphate + AMP + H(+) [RHEA:15609]

Not placed at a step:
Other members. Genes: PRPS1 (A0A670YGZ4)

Pathway: 5-phospho-alpha-D-ribose 1-diphosphate biosynthesis (metabolic intermediate biosynthesis) in Pseudonaja textilis.
